One subsystem of AGORA2 Streptococcus downei F0415, a genome-scale metabolic model of Streptococcus downei F0415, version 2.01: 7 reactions and 6 genes.

1. Alanine Racemase, EC 5.1.1.1
   L-alanine <=> D-alanine  (cytosol)
   Genes: Streptococcus_downei_F0415__.RAST.CDS.135

2. D-alanine--D-alanine ligase (EC 6.3.2.4)
   2 D-alanine + ATP => ADP + D-Alanyl-D-alanine + H+ + phosphate  (cytosol)

3. Argininosuccinate Lyase, EC 4.3.2.1
   N(omega)-(L-Arginino)succinate <=> L-arginine + Fumarate  (cytosol)
   Genes: Streptococcus_downei_F0415__.RAST.CDS.854

4. Argininosuccinate Synthase, EC 6.3.4.5
   L-aspartate + ATP + L-citrulline => AMP + N(omega)-(L-Arginino)succinate + H+ + Diphosphate  (cytosol)
   Genes: Streptococcus_downei_F0415__.RAST.CDS.852

5. asparagine synthetase, EC 6.3.1.1
   L-aspartate + ATP + Ammonium => AMP + L-asparagine + H+ + Diphosphate  (cytosol)
   Genes: Streptococcus_downei_F0415__.RAST.CDS.440

6. L-Asparagine Amidohydrolase / Cyanoamino Acid Metabolism / Nitrogen Metabolism Ec:3.5.1.1 Ec:3.5.1.38
   L-asparagine + H2O => L-aspartate + Ammonium  (cytosol)
   Genes: Streptococcus_downei_F0415__.RAST.CDS.140

7. Aspartate Transaminase, EC 2.6.1.1
   2-Oxoglutarate + L-aspartate <=> L-glutamate + Oxaloacetate  (cytosol)
   Genes: Streptococcus_downei_F0415__.RAST.CDS.1858

Subsystem: Alanine and aspartate metabolism